diacylglycerol and triacylglycerol biosynthesis

Organism: Zea mays Ms71
Source: MaizeGDB_E2P2_Ms71 E2P2 pathway table (computationally predicted pathway/genome database)

Reaction steps:
1. an acyl-CoA + sn-glycerol 3-phosphate => a 2-lysophosphatidate + coenzyme A (EC 2.3.1.15; RXN-1381)
   enzyme: glycerol-3-phosphate 1-O-acyltransferase, encoded by Zm00035ab005550, Zm00035ab025350, Zm00035ab049800, Zm00035ab057940, Zm00035ab064630, Zm00035ab119300, Zm00035ab131230, Zm00035ab141400, Zm00035ab152050, Zm00035ab164260, Zm00035ab178540, Zm00035ab232270, Zm00035ab300840, Zm00035ab336440, Zm00035ab361110, Zm00035ab364720, Zm00035ab372560, Zm00035ab411020
2. an acyl-CoA + a 2-lysophosphatidate => a phosphatidate + coenzyme A (EC 2.3.1.51; RXN-1623)
   enzyme: 1-acylglycerol-3-phosphate O-acyltransferase, encoded by Zm00035ab105550, Zm00035ab118440, Zm00035ab156200, Zm00035ab171460, Zm00035ab228070, Zm00035ab303260
3. H2O + a phosphatidate => phosphate + a 1,2-diacyl-sn-glycerol (EC 3.1.3.4; PHOSPHATIDATE-PHOSPHATASE-RXN)
   enzyme: phosphatidate phosphatase, encoded by Zm00035ab013840, Zm00035ab044300, Zm00035ab062670, Zm00035ab100240, Zm00035ab162530, Zm00035ab171910, Zm00035ab192530, Zm00035ab194200, Zm00035ab219350, Zm00035ab261310, Zm00035ab301040, Zm00035ab306150, Zm00035ab321900, Zm00035ab348800, Zm00035ab374450
   follows step 4
4. CTP + a 1,2-diacyl-sn-glycerol => CDP + a phosphatidate + H+ (EC 2.7.1.174; RXN-12959)
   no enzyme is linked to this step in the database
5. 2 1,2-diacyl-sn-glycerol <=> a triacyl-sn-glycerol + a 2-acylglycerol (EC 2.3.1; RXN-12383)
   no enzyme is linked to this step in the database
   follows step 3
6. a phosphatidylcholine + a 1,2-diacyl-sn-glycerol => a triacyl-sn-glycerol + a 2-lysophosphatidylcholine (EC 2.3.1.158; RXN-1641)
   enzyme: phospholipid:diacylglycerol acyltransferase, encoded by Zm00035ab090420, Zm00035ab102620, Zm00035ab152480, Zm00035ab268870, Zm00035ab327160, Zm00035ab372540
   follows step 3
7. a 1,2-diacyl-sn-glycerol + an acyl-CoA => a triacyl-sn-glycerol + coenzyme A (EC 2.3.1.20; DIACYLGLYCEROL-O-ACYLTRANSFERASE-RXN)
   enzyme: diacylglycerol O-acyltransferase, encoded by Zm00035ab111680, Zm00035ab135780, Zm00035ab135800, Zm00035ab161720, Zm00035ab194950, Zm00035ab288140, Zm00035ab295180, Zm00035ab306600, Zm00035ab331120, Zm00035ab372540, Zm00035ab396100, Zm00035ab433740
   follows step 3

Genes (56): Zm00035ab005550, Zm00035ab025350, Zm00035ab049800, Zm00035ab057940, Zm00035ab064630, Zm00035ab119300, Zm00035ab131230, Zm00035ab141400, Zm00035ab152050, Zm00035ab164260, Zm00035ab178540, Zm00035ab232270, Zm00035ab300840, Zm00035ab336440, Zm00035ab361110, Zm00035ab364720, Zm00035ab372560, Zm00035ab411020, Zm00035ab105550, Zm00035ab118440, Zm00035ab156200, Zm00035ab171460, Zm00035ab228070, Zm00035ab303260, Zm00035ab013840, Zm00035ab044300, Zm00035ab062670, Zm00035ab100240, Zm00035ab162530, Zm00035ab171910, Zm00035ab192530, Zm00035ab194200, Zm00035ab219350, Zm00035ab261310, Zm00035ab301040, Zm00035ab306150, Zm00035ab321900, Zm00035ab348800, Zm00035ab374450, Zm00035ab090420, Zm00035ab102620, Zm00035ab152480, Zm00035ab268870, Zm00035ab327160, Zm00035ab372540, Zm00035ab111680, Zm00035ab135780, Zm00035ab135800, Zm00035ab161720, Zm00035ab194950, Zm00035ab288140, Zm00035ab295180, Zm00035ab306600, Zm00035ab331120, Zm00035ab396100, Zm00035ab433740

Identifier: TRIGLSYN-PWY
Synonyms: triglyceride biosynthesis; Kennedy pathway; TAG biosynthesis
Pathway class: Fatty Acid and Lipid Biosynthesis
Linked pathways: a triacyl-sn-glycerol -> triacylglycerol degradation
Evidence in the reference record: experimental
References: PMID 22910056, 16135509, 2542283, 19150427

Summary (from the reference record of this pathway):
Triacylglycerol (TAG) is the major lipid reserve in plants and animals. The assembly of TAG occurs in the endoplasmic reticulum (ER). Four consecutive reactions are catalyzed by ER membrane bound enzymes. The two intermediates, phosphatidate and 1,2-diacylglycerol, are also substrates for the synthesis of membrane lipids glycosylglycerides and phosphoglycerides. Thus, the last step in the pathway, catalyzed by diacylglycerol acyltransferase, is the only dedicated step in triacylglycerol synthesis. The traditional Kennedy pathway does not include the reaction (EC 2.3.1.158, phospholipid:diacylglycerol acyltransferase, PDAT) where phospholipid is utilized as the acyl donor in TAG formation. The role of the PDAT route in TAG biosynthesis was clearly shown in yeast[PMID 10829075]. PDAT activity in plants was demonstrated in a few oil seed plants including caster bean[PMID 10829075]. The caster bean seeds have a high content of ricinoleat in the seed oil. Ricinoleat and other unusual fatty acids are modified from acyl groups linked to phospholipids, and transferred to TAG afterwards. PDAT was proposed playing an important role in the last step. However, the contribution of PDAT to TAG biosynthesis in other plants is not clear. Overexpressing or knockout of the Arabidopsis PDAT had no effect on TAG biosynthesis[PMID 15247387, 15907694]. The constitution of different species of saturated and unsaturated fatty acids at the sn-1, sn-2, and sn-3 positions of the glycerol backbone varies among different plants, and is determined by substrate specificities of the three acyltransferases involved in this pathway. The composition of distinct fatty acids in TAG determines the quality and property of lipids of different plants, and also contributes to cold temperature sensitivity of different plants.
